Glycolate biosynthesis in Achromobacter insuavis

Class: Organic acid metabolism. Proteins placed by automatic annotation (unreviewed entries).

Sub-pathway: glycolate from 2-phosphoglycolate
Step 1 of 1: phosphoglycolate phosphatase (EC 3.1.3.18). Genes: cbbZC (LMG26845_05689, A0A6J5BKS5)
  2-phosphoglycolate + H2O = glycolate + phosphate [RHEA:14369]
